Toxoplasmosis - Miniopterus natalensis (Natal long-fingered bat)
KEGG pathway mna05145
Organism: Miniopterus natalensis (Natal long-fingered bat) (Eukaryotes > Animals > Mammals > Chiroptera)
Genes are placed on KEGG's reference pathway by orthology. The organism may not use every step.
Class: Human Diseases > Infectious disease: parasitic

## Interactions and regulation (reference wiring, genes placed by orthology)
  Key: -> activation, -| inhibition, => induced expression, =| repressed expression, --- binding, -+- dissociation, ..> indirect effect, -/- lost interaction, ... state change.
  IFNG --- IFNGR1/IFNGR2
  IFNGR1/IFNGR2 --- JAK1/JAK2
  JAK1/JAK2 -> STAT1 (phosphorylation)
  STAT1 => NOS2
  LY96 --- TLR4
  TLR4 -> MYD88
  MYD88 -> IRAK1/IRAK4
  IRAK1/IRAK4 -> TRAF6
  TRAF6 -> the complex of TAB1/TAB2 + MAP3K7
  107527034 [TLR11] -> MYD88
  SOCS1 -| JAK1/JAK2 (binding/association)
  LAMC1 group (LAMC1, LAMB1, LAMA2, LAMA1, LAMA5, LAMA3, LAMA4, LAMB2, LAMB3, LAMB4, LAMC2, LAMC3, 107535922 [LAMA3_5], 107529447 [LAMB2]) --- ITGA6/ITGB1
  HSPA8 group (HSPA8, HSPA2, 107538950 [HSPA1_6_8], 107539014 [HSPA1_6_8]) --- TLR2
  TLR2 -> MYD88
  MAP3K7 -> MAP2K3/MAP2K6; CHUK/IKBKB/IKBKG (phosphorylation)
  MAP3K7 -> MAPK8/MAPK9/MAPK10; MAPK1/MAPK3 (phosphorylation, indirect effect)
  MAP2K3/MAP2K6 -> MAPK12 group (MAPK12, MAPK11, MAPK13, MAPK14) (phosphorylation)
  CHUK/IKBKB/IKBKG phosphorylates NFKBIA/NFKBIB
  NFKBIA/NFKBIB -+- NFKB1/RELA
  NFKB1/RELA => NOS2; IL12A/IL12B; TNF; BCL2/BCL2L1; BIRC2 group (BIRC2, XIAP, BIRC7, 107532418 [BIRC2_3])
  BIRC2 group -| CASP9; CASP3
  CASP9 -> CASP3
  TNF --- TNFRSF1A
  TNFRSF1A -> CASP8 (indirect effect)
  CASP8 -> CASP3
  CD40LG --- CD40
  CD40 => IL12A/IL12B (indirect effect)
  GNAI1 group (GNAI1, GNAI2, GNAI3, GNAO1) -> PIK3CG/PIK3R6/PIK3R5 (indirect effect)
  PIK3CG/PIK3R6/PIK3R5 -> PDPK1 via Phosphatidylinositol-3,4,5-trisphosphate
  PDPK1 -> AKT3/AKT2/AKT1 (phosphorylation)
  AKT3/AKT2/AKT1 -| BAD (phosphorylation)
  CYCS/107533212 [CYC]/107536673 [CYC] -> CASP9
  PPIF -> 107529376 [CCR5]
  107529376 [CCR5] -> GNAI1 group
  GNAI1 group => IL12A/IL12B (indirect effect)
  ALOX5 is linked to Lipoxin A4 (relation type not given)
  IL10 --- IL10RA/107537472 [IL10RB]
  IL10RA/107537472 [IL10RB] --- JAK1/TYK2
  JAK1/TYK2 -> STAT3 (phosphorylation)
  STAT3 =| IL12A/IL12B (indirect effect)

## Genes
  ALOX5 (107527950): arachidonate 5-lipoxygenase [K00461; EC 1.13.11.34]
  BAD (107539805): bcl2-associated agonist of cell death [K02158]
  BCL2 (107545431): apoptosis regulator Bcl-2 [K02161]
  CASP3 (107535740): caspase-3 [K02187; EC 3.4.22.56]
  NFKB1 (107545508): nuclear factor NF-kappa-B p105 subunit isoform X1 [K02580]
  NFKBIB (107532199): NF-kappa-B inhibitor beta isoform X1 [K02581]
  TNF (107538974): tumor necrosis factor [K03156]
  TNFRSF1A (107544039): tumor necrosis factor receptor superfamily member 1A [K03158]
  CD40 (107530873): tumor necrosis factor receptor superfamily member 5 isoform X1 [K03160]
  CD40LG (107539933): CD40 ligand [K03161]
  TRAF6 (107531990): TNF receptor-associated factor 6 [K03175; EC 2.3.2.27]
  107538950: heat shock 70 kDa protein 1 [K03283]
  107539014: LOW QUALITY PROTEIN: heat shock 70 kDa protein 1-like [K03283]
  HSPA8 (107540605): heat shock cognate 71 kDa protein [K03283]
  HSPA2 (107545657): heat shock-related 70 kDa protein 2 [K03283]
  107529376: C-C chemokine receptor type 5-like isoform X1 [K04180]
  MAPK1 (107530451): mitogen-activated protein kinase 1 [K04371; EC 2.7.11.24]
  MAPK3 (107541504): LOW QUALITY PROTEIN: mitogen-activated protein kinase 3 [K04371; EC 2.7.11.24]
  CASP8 (107533931): caspase-8 [K04398; EC 3.4.22.61]
  CASP9 (107531542): caspase-9 [K04399; EC 3.4.22.62]
  TAB1 (107531263): TGF-beta-activated kinase 1 and MAP3K7-binding protein 1 isoform X1 [K04403]
  TAB2 (107545742): TGF-beta-activated kinase 1 and MAP3K7-binding protein 2 [K04404]
  MAP3K7 (107533446): mitogen-activated protein kinase kinase kinase 7 isoform X1 [K04427; EC 2.7.11.25]
  MAP2K3 (107542219): dual specificity mitogen-activated protein kinase kinase 3 [K04432; EC 2.7.12.2]
  MAP2K6 (107528394): dual specificity mitogen-activated protein kinase kinase 6 isoform X1 [K04433; EC 2.7.12.2]
  MAPK8 (107527953): mitogen-activated protein kinase 8 isoform X1 [K04440; EC 2.7.11.24]
  MAPK9 (107528432): mitogen-activated protein kinase 9 isoform X1 [K04440; EC 2.7.11.24]
  MAPK10 (107537133): mitogen-activated protein kinase 10 isoform X1 [K04440; EC 2.7.11.24]
  MAPK12 (107536041): mitogen-activated protein kinase 12 [K04441; EC 2.7.11.24]
  MAPK11 (107536051): mitogen-activated protein kinase 11 [K04441; EC 2.7.11.24]
  MAPK13 (107545565): mitogen-activated protein kinase 13 [K04441; EC 2.7.11.24]
  MAPK14 (107545613): mitogen-activated protein kinase 14 isoform X1 [K04441; EC 2.7.11.24]
  JAK2 (107538122): tyrosine-protein kinase JAK2 [K04447; EC 2.7.10.2]
  AKT3 (107528331): RAC-gamma serine/threonine-protein kinase isoform X1 [K04456; EC 2.7.11.1]
  AKT2 (107534199): RAC-beta serine/threonine-protein kinase isoform X1 [K04456; EC 2.7.11.1]
  AKT1 (107542383): RAC-alpha serine/threonine-protein kinase [K04456; EC 2.7.11.1]
  CHUK (107542599): inhibitor of nuclear factor kappa-B kinase subunit alpha isoform X1 [K04467; EC 2.7.11.10]
  GNAO1 (107543463): guanine nucleotide-binding protein G(o) subunit alpha isoform X1 [K04534]
  BCL2L1 (107527777): bcl-2-like protein 1 [K04570]
  GNAI1 (107540752): guanine nucleotide-binding protein G(i) subunit alpha-1 [K04630]
  GNAI2 (107545079): guanine nucleotide-binding protein G(i) subunit alpha-2 [K04630]
  GNAI3 (107545320): guanine nucleotide-binding protein G(k) subunit alpha [K04630]
  IFNG (107527227): interferon gamma [K04687]
  STAT3 (107528938): signal transducer and activator of transcription 3 isoform X1 [K04692]
  SOCS1 (107525439): suppressor of cytokine signaling 1 [K04694]
  XIAP (107524984): E3 ubiquitin-protein ligase XIAP [K04725; EC 2.3.2.27]
  MYD88 (107524328): myeloid differentiation primary response protein MyD88 [K04729]
  IRAK1 (107538794): interleukin-1 receptor-associated kinase 1 [K04730; EC 2.7.11.1]
  IRAK4 (107528202): interleukin-1 receptor-associated kinase 4 isoform X1 [K04733; EC 2.7.11.1]
  NFKBIA (107526117): NF-kappa-B inhibitor alpha [K04734]
  RELA (107533544): transcription factor p65 [K04735]
  IFNGR1 (107530983): interferon gamma receptor 1 [K05132]
  IFNGR2 (107537453): interferon gamma receptor 2 [K05133]
  IL10RA (107530781): interleukin-10 receptor subunit alpha [K05134]
  107537472: interleukin 10 receptor beta [K05135]
  LY96 (107539504): lymphocyte antigen 96 isoform X1 [K05400]
  IL12A (107539273): interleukin-12 subunit alpha [K05406]
  IL12B (107537877): interleukin-12 subunit beta [K05425]
  IL10 (107539442): interleukin-10 [K05443]
  LAMC1 (107546271): laminin subunit gamma-1 [K05635]
  LAMB1 (107526620): laminin subunit beta-1 isoform X1 [K05636]
  LAMA2 (107530937): laminin subunit alpha-2 [K05637]
  LAMA1 (107535878): laminin subunit alpha-1 [K05637]
  ITGB1 (107525073): integrin beta-1 [K05719]
  LAMA5 (107529572): laminin subunit alpha-5 [K06240]
  LAMA3 (107535921): laminin, alpha 3/5 [K06240]
  107535922: laminin, alpha 3/5 [K06240]
  LAMA4 (107540693): laminin subunit alpha-4 isoform X1 [K06241]
  LAMB2 (107529446): laminin subunit beta-2 isoform X1 [K06243]
  107529447: laminin, beta 2 [K06243]
  LAMB3 (107532931): laminin subunit beta-3 [K06244]
  LAMB4 (107526629): LOW QUALITY PROTEIN: laminin subunit beta-4 [K06245]
  LAMC2 (107546249): laminin subunit gamma-2 [K06246]
  LAMC3 (107524677): laminin subunit gamma-3 [K06247]
  PDPK1 (107533364): 3-phosphoinositide-dependent protein kinase 1 [K06276; EC 2.7.11.1]
  ITGA6 (107530895): integrin alpha-6 isoform X1 [K06485]
  107536419: DLA class II histocompatibility antigen, DR-1 beta chain [K06752]
  107542667: LOW QUALITY PROTEIN: HLA class II histocompatibility antigen, DP beta 1 chain [K06752]
  107542672: HLA class II histocompatibility antigen, DM alpha chain isoform X1 [K06752]
  107542674: HLA class II histocompatibility antigen, DM beta chain [K06752]
  107544122: HLA class II histocompatibility antigen, DR alpha chain [K06752]
  107545091: HLA class II histocompatibility antigen, DQ beta 1 chain-like [K06752]
  107545092: SLA class II histocompatibility antigen, DQ haplotype D alpha chain-like [K06752]
  107545174: HLA class II histocompatibility antigen, DQ beta 1 chain-like [K06752]
  IKBKB (107523913): inhibitor of nuclear factor kappa-B kinase subunit beta isoform X1 [K07209; EC 2.7.11.10]
  IKBKG (107544156): NF-kappa-B essential modulator [K07210]
  107533212: cytochrome c [K08738]
  107536673: cytochrome c [K08738]
  CYCS (107540285): cytochrome c [K08738]
  PPIF (107523868): peptidyl-prolyl cis-trans isomerase F, mitochondrial [K09565; EC 5.2.1.8]
  TLR2 (107525584): toll-like receptor 2 [K10159]
  TLR4 (107537636): toll-like receptor 4 [K10160]
  JAK1 (107533604): tyrosine-protein kinase JAK1 [K11217; EC 2.7.10.2]
  TYK2 (107533300): non-receptor tyrosine-protein kinase TYK2 [K11219; EC 2.7.10.2]
  STAT1 (107540521): signal transducer and activator of transcription 1-alpha/beta isoform X1 [K11220]
  LDLR (107533280): low-density lipoprotein receptor isoform X1 [K12473]
  NOS2 (107533063): nitric oxide synthase, inducible [K13241; EC 1.14.13.39]
  TGFB1 (107534176): transforming growth factor beta-1 [K13375]
  TGFB2 (107543622): transforming growth factor beta-2 isoform X1 [K13376]
  TGFB3 (107533843): transforming growth factor beta-3 isoform X1 [K13377]
  107527034: toll-like receptor 11 [K14142]
  BIRC2 (107532417): baculoviral IAP repeat-containing protein 2 [K16060]
  107532418: baculoviral IAP repeat-containing protein 3-like [K16060]
  BIRC7 (107529527): baculoviral IAP repeat-containing protein 7 [K16061]
  PIK3CG (107530834): phosphatidylinositol 4,5-bisphosphate 3-kinase catalytic subunit gamma isoform [K21289; EC 2.7.1.153]
  PIK3R6 (107544506): phosphoinositide 3-kinase regulatory subunit 6 [K21290]
  PIK3R5 (107544531): phosphoinositide 3-kinase regulatory subunit 5 [K21290]
